Arginine biosynthesis - Littorina saxatilis
KEGG pathway lsax00220
Organism: Littorina saxatilis (Eukaryotes > Animals > other Protostomes > Mollusks)
Projected from a reference pathway through KEGG orthologs, so not all of it need apply to this organism.
Only part of this genome's gene assignments is listed here.
Class: Metabolism > Amino acid metabolism

Urea cycle (module M00029, complete in this genome):
1) Ammonia => Carbamoyl phosphate. 2 ATP + Ammonia + CO2 + H2O <=> 2 ADP + Orthophosphate + Carbamoyl phosphate (R00149, EC 6.3.4.16). Catalysed by carbamoyl-phosphate synthase (ammonia): 138959938.
2) Carbamoyl phosphate + L-Ornithine => L-Citrulline. Carbamoyl phosphate + L-Ornithine <=> Orthophosphate + L-Citrulline (R01398, EC 2.1.3.3). Catalysed by ornithine carbamoyltransferase: 138962738.
3) L-Citrulline + L-Aspartate => N-(L-Arginino)succinate. ATP + L-Citrulline + L-Aspartate <=> AMP + Diphosphate + N-(L-Arginino)succinate (R01954, EC 6.3.4.5). Catalysed by argininosuccinate synthase: 138948822.
4) N-(L-Arginino)succinate => L-Arginine + Fumarate. N-(L-Arginino)succinate <=> Fumarate + L-Arginine (R01086, EC 4.3.2.1). Catalysed by argininosuccinate lyase: 138975711.
5) L-Arginine => L-Ornithine + Urea. L-Arginine + H2O <=> L-Ornithine + Urea (R00551, EC 3.5.3.1). Catalysed by arginase: 138952459.

Ornithine-ammonia cycle (module M00978, partly present):
1) Ammonia => L-Glutamine. ATP + L-Glutamate + Ammonia <=> ADP + Orthophosphate + L-Glutamine (R00253, EC 6.3.1.2). Catalysed by glutamine synthetase: 138948601.
2) L-Glutamine => Carbamoyl phosphate. 2 ATP + L-Glutamine + HCO3- + H2O <=> 2 ADP + Orthophosphate + L-Glutamate + Carbamoyl phosphate (R00575, EC 6.3.5.5). Catalysed by carbamoyl-phosphate synthase / aspartate carbamoyltransferase / dihydroorotase: 138966357.
3) Carbamoyl phosphate => L-Citrulline. Reaction R01398 (138962738), as in step 2 of module M00029.
4) L-Citrulline => N-(L-Arginino)succinate. Reaction R01954 (138948822), as in step 3 of module M00029.
5) N-(L-Arginino)succinate => L-Arginine. Reaction R01086 (138975711), as in step 4 of module M00029.
6) L-Arginine => CO2 + Ammonia. Reaction R13308.

Further reactions:
  L-Glutamate => N-Acetyl-L-glutamate. Acetyl-CoA + L-Glutamate <=> CoA + N-Acetyl-L-glutamate (R00259, EC 2.3.1.1). Catalysed by N-acetylglutamate synthase: 138959531.
  N-Acetylornithine => L-Ornithine. N-Acetylornithine + H2O <=> Acetate + L-Ornithine (R00669, EC 3.5.1.14). Catalysed by aminoacylase: 138964009.
  L-Glutamate <=> Ammonia. L-Glutamate + NAD+ + H2O <=> 2-Oxoglutarate + Ammonia + NADH + H+ (R00243, EC 1.4.1.3). Catalysed by glutamate dehydrogenase (NAD(P)+): 138960027.
  L-Glutamate <=> Ammonia. L-Glutamate + NADP+ + H2O <=> 2-Oxoglutarate + Ammonia + NADPH + H+ (R00248, EC 1.4.1.3). Catalysed by glutamate dehydrogenase (NAD(P)+): 138960027.
  L-Glutamine => Ammonia. L-Glutamine + H2O <=> L-Glutamate + Ammonia (R00256, EC 3.5.1.2, 6.3.5.5). Catalysed by glutaminase: 138979649; carbamoyl-phosphate synthase / aspartate carbamoyltransferase / dihydroorotase: 138966357.
  Urea => Ammonia + HCO3-. Urea + 2 H2O <=> HCO3- + 2 Ammonia (R13420, EC 3.5.1.5). Catalysed by urease: 138978431.
  2-Oxoglutarate => L-Glutamate. L-Aspartate + 2-Oxoglutarate <=> Oxaloacetate + L-Glutamate (R00355, EC 2.6.1.1). Catalysed by aspartate aminotransferase, mitochondrial: 138970697.

Modules complete in this genome:
  Urea cycle (M00029)
  Arginine biosynthesis, ornithine => arginine (M00844)
